Organism: Aspergillus bertholletiae. Proteins placed by automatic annotation (unreviewed entries).

Member: molybdopterin synthase (EC 2.8.1.12). Genes: cnxH (BDV26DRAFT_172531, A0A5N7BBM2)
  2 [molybdopterin-synthase sulfur-carrier protein]-C-terminal-Gly-aminoethanethioate + cyclic pyranopterin phosphate + H2O = molybdopterin + 2 [molybdopterin-synthase sulfur-carrier protein]-C-terminal Gly-Gly + 2 H(+) [RHEA:26333]
Member: molybdopterin molybdotransferase (EC 2.10.1.1); molybdopterin adenylyltransferase (EC 2.7.7.75). Genes: BDV26DRAFT_267528 (A0A5N7B0G1), BDV26DRAFT_264287 (A0A5N7B4Y2)
  adenylyl-molybdopterin + molybdate = Mo-molybdopterin + AMP + H(+) [RHEA:35047]
  molybdopterin + ATP + H(+) = adenylyl-molybdopterin + diphosphate [RHEA:31331]
Member: molybdopterin-synthase adenylyltransferase (EC 2.7.7.80); molybdopterin synthase sulfurtransferase (EC 2.8.1.11). Genes: uba4 (BDV26DRAFT_274233, A0A5N7AU28)
  [molybdopterin-synthase sulfur-carrier protein]-C-terminal Gly-Gly + ATP + H(+) = [molybdopterin-synthase sulfur-carrier protein]-C-terminal Gly-Gly-AMP + diphosphate [RHEA:43616]
  [molybdopterin-synthase sulfur-carrier protein]-C-terminal Gly-Gly-AMP + S-sulfanyl-L-cysteinyl-[cysteine desulfurase] + AH2 = [molybdopterin-synthase sulfur-carrier protein]-C-terminal-Gly-aminoethanethioate + L-cysteinyl-[cysteine desulfurase] + A + AMP + 2 H(+) [RHEA:48612]
Member: cyclic pyranopterin monophosphate synthase (EC 4.6.1.17); GTP 3',8-cyclase (EC 4.1.99.22). Genes: BDV26DRAFT_271118 (A0A5N7AVG7)
  (8S)-3',8-cyclo-7,8-dihydroguanosine 5'-triphosphate = cyclic pyranopterin phosphate + diphosphate [RHEA:49580]
  GTP + AH2 + S-adenosyl-L-methionine = (8S)-3',8-cyclo-7,8-dihydroguanosine 5'-triphosphate + 5'-deoxyadenosine + L-methionine + A + H(+) [RHEA:49576]
Other members. Genes: cnxG (BDV26DRAFT_12964, A0A5N7B0C1)

Pathway: molybdopterin biosynthesis (cofactor biosynthesis) in Aspergillus bertholletiae.
